LPS lipid A biosynthesis in Lysinibacillus odysseyi 34hs-1 = NBRC 100172

Class: Bacterial outer membrane biogenesis. Proteins placed by automatic annotation (unreviewed entries).

Member: glucosamine-1-phosphate N-acetyltransferase (EC 2.3.1.157); UDP-N-acetylglucosamine diphosphorylase (EC 2.7.7.23). Genes: glmU (CD32_02630, A0A0A3IT57)
  alpha-D-glucosamine 1-phosphate + acetyl-CoA = N-acetyl-alpha-D-glucosamine 1-phosphate + CoA + H(+) [RHEA:13725]
  N-acetyl-alpha-D-glucosamine 1-phosphate + UTP + H(+) = UDP-N-acetyl-alpha-D-glucosamine + diphosphate [RHEA:13509]
